# Fatty acid biosynthesis - Crocosphaera subtropica
KEGG pathway cyt00061
Organism: Crocosphaera subtropica (Prokaryotes > Bacteria > Cyanobacteriota > Crocosphaera)
Genes are placed on KEGG's reference pathway by orthology. The organism may not use every step.
Class: Metabolism > Lipid metabolism

Fatty acid biosynthesis, elongation (module M00083, complete in this genome):
1) Acetyl-[acyl-carrier protein] + Malonyl-[acyl-carrier protein] => Acetoacetyl-[acp]. Acetyl-[acyl-carrier protein] + Malonyl-[acyl-carrier protein] <=> Acetoacetyl-[acp] + CO2 + Acyl-carrier protein (R04355, EC 2.3.1.179). Catalysed by 3-oxoacyl-[acyl-carrier-protein] synthase II: fabF (cce_4118).
2) Acetoacetyl-[acp] <=> (3R)-3-Hydroxybutanoyl-[acyl-carrier protein]. (3R)-3-Hydroxybutanoyl-[acyl-carrier protein] + NADP+ <=> Acetoacetyl-[acp] + NADPH + H+ (R04533, EC 1.1.1.100). Catalysed by 3-oxoacyl-[acyl-carrier protein] reductase: fabG (cce_2412).
3) (3R)-3-Hydroxybutanoyl-[acyl-carrier protein] <=> But-2-enoyl-[acyl-carrier protein]. (3R)-3-Hydroxybutanoyl-[acyl-carrier protein] <=> But-2-enoyl-[acyl-carrier protein] + H2O (R04428, EC 4.2.1.59). Catalysed by 3-hydroxyacyl-[acyl-carrier-protein] dehydratase: fabZ (cce_2696).
4) But-2-enoyl-[acyl-carrier protein] <=> Butyryl-[acp]. Butyryl-[acp] + NAD+ <=> But-2-enoyl-[acyl-carrier protein] + NADH + H+ (R04429, EC 1.3.1.9). Catalysed by enoyl-[acyl-carrier protein] reductase I: fabI (cce_0460). Alternatively: Butyryl-[acp] + NADP+ <=> But-2-enoyl-[acyl-carrier protein] + NADPH + H+ (R04430, EC 1.3.1.10). Catalysed by enoyl-[acyl-carrier protein] reductase I: fabI.
5) Butyryl-[acp] + Malonyl-[acyl-carrier protein] => 3-Oxohexanoyl-[acp]. Butyryl-[acp] + Malonyl-[acyl-carrier protein] <=> 3-Oxohexanoyl-[acp] + CO2 + Acyl-carrier protein (R04952, EC 2.3.1.179). Catalysed by 3-oxoacyl-[acyl-carrier-protein] synthase II: fabF.
6) 3-Oxohexanoyl-[acp] <=> (3R)-3-Hydroxyhexanoyl-[acyl-carrier protein]. (3R)-3-Hydroxyhexanoyl-[acyl-carrier protein] + NADP+ <=> 3-Oxohexanoyl-[acp] + NADPH + H+ (R04953, EC 1.1.1.100). Catalysed by 3-oxoacyl-[acyl-carrier protein] reductase: fabG.
7) (3R)-3-Hydroxyhexanoyl-[acyl-carrier protein] <=> trans-Hex-2-enoyl-[acp]. (3R)-3-Hydroxyhexanoyl-[acyl-carrier protein] <=> trans-Hex-2-enoyl-[acp] + H2O (R04954, EC 4.2.1.59). Catalysed by 3-hydroxyacyl-[acyl-carrier-protein] dehydratase: fabZ.
8) trans-Hex-2-enoyl-[acp] <=> Hexanoyl-[acp]. Hexanoyl-[acp] + NAD+ <=> trans-Hex-2-enoyl-[acp] + NADH + H+ (R04955, EC 1.3.1.9). Catalysed by enoyl-[acyl-carrier protein] reductase I: fabI. Alternatively: Hexanoyl-[acp] + NADP+ <=> trans-Hex-2-enoyl-[acp] + NADPH + H+ (R04956, EC 1.3.1.10). Catalysed by enoyl-[acyl-carrier protein] reductase I: fabI.
9) Hexanoyl-[acp] + Malonyl-[acyl-carrier protein] => 3-Oxooctanoyl-[acp]. Hexanoyl-[acp] + Malonyl-[acyl-carrier protein] <=> 3-Oxooctanoyl-[acp] + CO2 + Acyl-carrier protein (R04957, EC 2.3.1.179). Catalysed by 3-oxoacyl-[acyl-carrier-protein] synthase II: fabF.
10) 3-Oxooctanoyl-[acp] <=> (3R)-3-Hydroxyoctanoyl-[acyl-carrier protein]. (3R)-3-Hydroxyoctanoyl-[acyl-carrier protein] + NADP+ <=> 3-Oxooctanoyl-[acp] + NADPH + H+ (R04536, EC 1.1.1.100). Catalysed by 3-oxoacyl-[acyl-carrier protein] reductase: fabG.
11) (3R)-3-Hydroxyoctanoyl-[acyl-carrier protein] <=> trans-Oct-2-enoyl-[acp]. (3R)-3-Hydroxyoctanoyl-[acyl-carrier protein] <=> trans-Oct-2-enoyl-[acp] + H2O (R04537, EC 4.2.1.59). Catalysed by 3-hydroxyacyl-[acyl-carrier-protein] dehydratase: fabZ.
12) trans-Oct-2-enoyl-[acp] <=> Octanoyl-[acp]. Octanoyl-[acp] + NAD+ <=> trans-Oct-2-enoyl-[acp] + NADH + H+ (R04958, EC 1.3.1.9). Catalysed by enoyl-[acyl-carrier protein] reductase I: fabI. Alternatively: Octanoyl-[acp] + NADP+ <=> trans-Oct-2-enoyl-[acp] + NADPH + H+ (R04959, EC 1.3.1.10). Catalysed by enoyl-[acyl-carrier protein] reductase I: fabI.
13) Octanoyl-[acp] + Malonyl-[acyl-carrier protein] => 3-Oxodecanoyl-[acp]. Octanoyl-[acp] + Malonyl-[acyl-carrier protein] <=> 3-Oxodecanoyl-[acp] + CO2 + Acyl-carrier protein (R04960, EC 2.3.1.179). Catalysed by 3-oxoacyl-[acyl-carrier-protein] synthase II: fabF.
14) 3-Oxodecanoyl-[acp] <=> (3R)-3-Hydroxydecanoyl-[acyl-carrier protein]. (3R)-3-Hydroxydecanoyl-[acyl-carrier protein] + NADP+ <=> 3-Oxodecanoyl-[acp] + NADPH (R04534, EC 1.1.1.100). Catalysed by 3-oxoacyl-[acyl-carrier protein] reductase: fabG.
15) (3R)-3-Hydroxydecanoyl-[acyl-carrier protein] <=> trans-Dec-2-enoyl-[acp]. (3R)-3-Hydroxydecanoyl-[acyl-carrier protein] <=> trans-Dec-2-enoyl-[acp] + H2O (R04535, EC 4.2.1.59). Catalysed by 3-hydroxyacyl-[acyl-carrier-protein] dehydratase: fabZ.
16) trans-Dec-2-enoyl-[acp] <=> Decanoyl-[acp]. Decanoyl-[acp] + NAD+ <=> trans-Dec-2-enoyl-[acp] + NADH + H+ (R04961, EC 1.3.1.9). Catalysed by enoyl-[acyl-carrier protein] reductase I: fabI. Alternatively: Decanoyl-[acp] + NADP+ <=> trans-Dec-2-enoyl-[acp] + NADPH + H+ (R04962, EC 1.3.1.10). Catalysed by enoyl-[acyl-carrier protein] reductase I: fabI.
17) Decanoyl-[acp] + Malonyl-[acyl-carrier protein] => 3-Oxododecanoyl-[acp]. Decanoyl-[acp] + Malonyl-[acyl-carrier protein] <=> 3-Oxododecanoyl-[acp] + CO2 + Acyl-carrier protein (R04963, EC 2.3.1.179). Catalysed by 3-oxoacyl-[acyl-carrier-protein] synthase II: fabF.
18) 3-Oxododecanoyl-[acp] <=> (3R)-3-Hydroxydodecanoyl-[acyl-carrier protein]. (3R)-3-Hydroxydodecanoyl-[acyl-carrier protein] + NADP+ <=> 3-Oxododecanoyl-[acp] + NADPH + H+ (R04964, EC 1.1.1.100). Catalysed by 3-oxoacyl-[acyl-carrier protein] reductase: fabG.
19) (3R)-3-Hydroxydodecanoyl-[acyl-carrier protein] <=> trans-Dodec-2-enoyl-[acp]. (3R)-3-Hydroxydodecanoyl-[acyl-carrier protein] <=> trans-Dodec-2-enoyl-[acp] + H2O (R04965, EC 4.2.1.59). Catalysed by 3-hydroxyacyl-[acyl-carrier-protein] dehydratase: fabZ.
20) trans-Dodec-2-enoyl-[acp] <=> Dodecanoyl-[acyl-carrier protein]. Dodecanoyl-[acyl-carrier protein] + NAD+ <=> trans-Dodec-2-enoyl-[acp] + NADH + H+ (R04724, EC 1.3.1.9). Catalysed by enoyl-[acyl-carrier protein] reductase I: fabI. Alternatively: Dodecanoyl-[acyl-carrier protein] + NADP+ <=> trans-Dodec-2-enoyl-[acp] + NADPH + H+ (R04725, EC 1.3.1.10). Catalysed by enoyl-[acyl-carrier protein] reductase I: fabI.
21) Dodecanoyl-[acyl-carrier protein] + Malonyl-[acyl-carrier protein] => 3-Oxotetradecanoyl-[acp]. Dodecanoyl-[acyl-carrier protein] + Malonyl-[acyl-carrier protein] <=> 3-Oxotetradecanoyl-[acp] + CO2 + Acyl-carrier protein (R04726, EC 2.3.1.179). Catalysed by 3-oxoacyl-[acyl-carrier-protein] synthase II: fabF.
22) 3-Oxotetradecanoyl-[acp] <=> (3R)-3-Hydroxytetradecanoyl-[acyl-carrier protein]. (3R)-3-Hydroxytetradecanoyl-[acyl-carrier protein] + NADP+ <=> 3-Oxotetradecanoyl-[acp] + NADPH + H+ (R04566, EC 1.1.1.100). Catalysed by 3-oxoacyl-[acyl-carrier protein] reductase: fabG.
23) (3R)-3-Hydroxytetradecanoyl-[acyl-carrier protein] <=> trans-Tetradec-2-enoyl-[acp]. (3R)-3-Hydroxytetradecanoyl-[acyl-carrier protein] <=> trans-Tetradec-2-enoyl-[acp] + H2O (R04568, EC 4.2.1.59). Catalysed by 3-hydroxyacyl-[acyl-carrier-protein] dehydratase: fabZ.
24) trans-Tetradec-2-enoyl-[acp] <=> Tetradecanoyl-[acp]. Tetradecanoyl-[acp] + NAD+ <=> trans-Tetradec-2-enoyl-[acp] + NADH + H+ (R04966, EC 1.3.1.9). Catalysed by enoyl-[acyl-carrier protein] reductase I: fabI. Alternatively: Tetradecanoyl-[acp] + NADP+ <=> trans-Tetradec-2-enoyl-[acp] + NADPH + H+ (R04967, EC 1.3.1.10). Catalysed by enoyl-[acyl-carrier protein] reductase I: fabI.
25) Tetradecanoyl-[acp] + Malonyl-[acyl-carrier protein] => 3-Oxohexadecanoyl-[acp]. Tetradecanoyl-[acp] + Malonyl-[acyl-carrier protein] <=> 3-Oxohexadecanoyl-[acp] + CO2 + Acyl-carrier protein (R04968, EC 2.3.1.179). Catalysed by 3-oxoacyl-[acyl-carrier-protein] synthase II: fabF.
26) 3-Oxohexadecanoyl-[acp] <=> (3R)-3-Hydroxypalmitoyl-[acyl-carrier protein]. (3R)-3-Hydroxypalmitoyl-[acyl-carrier protein] + NADP+ <=> 3-Oxohexadecanoyl-[acp] + NADPH + H+ (R04543, EC 1.1.1.100). Catalysed by 3-oxoacyl-[acyl-carrier protein] reductase: fabG.
27) (3R)-3-Hydroxypalmitoyl-[acyl-carrier protein] <=> trans-Hexadec-2-enoyl-[acp]. (3R)-3-Hydroxypalmitoyl-[acyl-carrier protein] <=> trans-Hexadec-2-enoyl-[acp] + H2O (R04544, EC 4.2.1.59). Catalysed by 3-hydroxyacyl-[acyl-carrier-protein] dehydratase: fabZ.
28) trans-Hexadec-2-enoyl-[acp] <=> Hexadecanoyl-[acp]. Hexadecanoyl-[acp] + NAD+ <=> trans-Hexadec-2-enoyl-[acp] + NADH + H+ (R04969, EC 1.3.1.9). Catalysed by enoyl-[acyl-carrier protein] reductase I: fabI. Alternatively: Hexadecanoyl-[acp] + NADP+ <=> trans-Hexadec-2-enoyl-[acp] + NADPH + H+ (R04970, EC 1.3.1.10). Catalysed by enoyl-[acyl-carrier protein] reductase I: fabI.

Fatty acid biosynthesis, initiation (module M00082, complete in this genome):
1) Acetyl-CoA <=> Malonyl-CoA. ATP + Acetyl-CoA + HCO3- <=> ADP + Orthophosphate + Malonyl-CoA (R00742, EC 6.4.1.2). Catalysed by acetyl-CoA carboxylase, biotin carboxylase subunit: accC (cce_3275); acetyl-CoA carboxylase carboxyl transferase subunit alpha: accA (cce_3933); acetyl-CoA carboxylase carboxyl transferase subunit beta: accD (cce_2082); acetyl-CoA carboxylase biotin carboxyl carrier protein: accB (cce_2121).
2) Malonyl-CoA => Malonyl-[acyl-carrier protein]. Malonyl-CoA + Acyl-carrier protein <=> CoA + Malonyl-[acyl-carrier protein] (R01626, EC 2.3.1.39). Catalysed by [acyl-carrier-protein] S-malonyltransferase: fabD (cce_1583), cce_3425.
3) From the substrate of step 1: Acetyl-CoA => Acetyl-[acyl-carrier protein]. Reaction R01624. No gene is listed for this step.
4) Acetyl-[acyl-carrier protein] + Malonyl-[acyl-carrier protein] => Acetoacetyl-[acp]. Reaction R04355 (fabF), as in step 1 of module M00083.
Alternative to steps 3-4: Acetyl-CoA + Malonyl-[acyl-carrier protein] => Acetoacetyl-[acp]. Acetyl-CoA + Malonyl-[acyl-carrier protein] <=> Acetoacetyl-[acp] + CoA + CO2 (R10707, EC 2.3.1.180). Catalysed by 3-oxoacyl-[acyl-carrier-protein] synthase III: fabH (cce_1584).

Further reactions:
Hexadecanoic acid => Palmitoyl-CoA. ATP + Hexadecanoic acid + CoA <=> AMP + Palmitoyl-CoA + Diphosphate (R01280, EC 6.2.1.3). Catalysed by long-chain-fatty-acid---CoA ligase: fadD (cce_1133).
Acyl-[acyl-carrier protein] + Malonyl-[acyl-carrier protein] => 3-Oxoacyl-[acyl-carrier protein]. Acyl-[acyl-carrier protein] + Malonyl-[acyl-carrier protein] <=> 3-Oxoacyl-[acyl-carrier protein] + CO2 + Acyl-carrier protein (R02768, EC 2.3.1.179). Catalysed by 3-oxoacyl-[acyl-carrier-protein] synthase II: fabF.
3-Oxoacyl-[acyl-carrier protein] <=> (3R)-3-Hydroxyacyl-[acyl-carrier protein]. (3R)-3-Hydroxyacyl-[acyl-carrier protein] + NADP+ <=> 3-Oxoacyl-[acyl-carrier protein] + NADPH + H+ (R02767, EC 1.1.1.100). Catalysed by 3-oxoacyl-[acyl-carrier protein] reductase: fabG.
(3R)-3-Hydroxyacyl-[acyl-carrier protein] <=> trans-2,3-Dehydroacyl-[acyl-carrier protein]. (3R)-3-Hydroxyacyl-[acyl-carrier protein] <=> trans-2,3-Dehydroacyl-[acyl-carrier protein] + H2O (R10208, EC 4.2.1.59). Catalysed by 3-hydroxyacyl-[acyl-carrier-protein] dehydratase: fabZ.
trans-2,3-Dehydroacyl-[acyl-carrier protein] <=> Acyl-[acyl-carrier protein]. Acyl-[acyl-carrier protein] + NAD+ <=> trans-2,3-Dehydroacyl-[acyl-carrier protein] + NADH + H+ (R01403, EC 1.3.1.9). Catalysed by enoyl-[acyl-carrier protein] reductase I: fabI.
trans-2,3-Dehydroacyl-[acyl-carrier protein] <=> Acyl-[acyl-carrier protein]. Acyl-[acyl-carrier protein] + NADP+ <=> trans-2,3-Dehydroacyl-[acyl-carrier protein] + NADPH + H+ (R01404, EC 1.3.1.10). Catalysed by enoyl-[acyl-carrier protein] reductase I: fabI.
Hexadecanoyl-[acp] + Malonyl-[acyl-carrier protein] => 3-Oxostearoyl-[acp]. Hexadecanoyl-[acp] + Malonyl-[acyl-carrier protein] <=> 3-Oxostearoyl-[acp] + Acyl-carrier protein + CO2 (R07762, EC 2.3.1.179). Catalysed by 3-oxoacyl-[acyl-carrier-protein] synthase II: fabF.
3-Oxostearoyl-[acp] <=> (3R)-3-Hydroxyoctadecanoyl-[acyl-carrier protein]. 3-Oxostearoyl-[acp] + NADPH + H+ <=> (3R)-3-Hydroxyoctadecanoyl-[acyl-carrier protein] + NADP+ (R07763, EC 1.1.1.100). Catalysed by 3-oxoacyl-[acyl-carrier protein] reductase: fabG.
(3R)-3-Hydroxyoctadecanoyl-[acyl-carrier protein] <=> (2E)-Octadecenoyl-[acp]. (3R)-3-Hydroxyoctadecanoyl-[acyl-carrier protein] <=> (2E)-Octadecenoyl-[acp] + H2O (R07764, EC 2.3.1.-, 4.2.1.-). Catalysed by 3-hydroxyacyl-[acyl-carrier-protein] dehydratase: fabZ.
(2E)-Octadecenoyl-[acp] <=> Octadecanoyl-[acyl-carrier protein]. (2E)-Octadecenoyl-[acp] + NADH + H+ <=> Octadecanoyl-[acyl-carrier protein] + NAD+ (R07765, EC 1.3.1.9). Catalysed by enoyl-[acyl-carrier protein] reductase I: fabI.
Long-chain fatty acid => Long-chain acyl-CoA. ATP + Long-chain fatty acid + CoA <=> AMP + Diphosphate + Long-chain acyl-CoA (R00390, EC 6.2.1.3). Catalysed by long-chain-fatty-acid---CoA ligase: fadD.

Other genes on the map:
acp (cce_4117): acyl carrier protein [K02078]

Modules complete in this genome:
beta-Oxidation, acyl-CoA synthesis (M00086)
Fatty acid biosynthesis, initiation (M00082)
Fatty acid biosynthesis, elongation (M00083)
